# Protein biosynthesis > organelle machinery > plastidial ribosome > small ribosomal subunit proteome > component psPSRP3

Organism: Cenchrus purpureus
Source: MapMan bin assignment (PLAZA 5.0)

Genes assigned to this bin (2):
- GWHGAORA061908
- GWHGAORA023996

Identifier: 17.7.2.2.23
Parent bin: Protein biosynthesis > organelle machinery > plastidial ribosome > small ribosomal subunit proteome
